Cell wall organisation > pectin > rhamnogalacturonan I > biosynthesis > rhamnosyltransferase
Solanum lycopersicum, MapMan bin assignment (PLAZA 5.0)

Identifier: 21.3.2.1.1
Parent bin: Cell wall organisation > pectin > rhamnogalacturonan I > biosynthesis

Genes assigned to this bin (4):
- LOC101263008 (rhamnogalacturonan I rhamnosyltransferase 1-like)
- LOC101263915 (rhamnogalacturonan I rhamnosyltransferase 1)
- LOC101265902 (rhamnogalacturonan I rhamnosyltransferase 1-like)
- Solyc05g013140.4
